Energy Metabolism in Tessaracoccus flavus RP1T
Subsystem of EMBL GEMs Tessaracoccus flavus RP1T, a genome-scale metabolic model of Tessaracoccus flavus RP1T. It holds 3 reactions and 1 gene.
The model file names no subsystems; reactions are grouped by the subsystem or pathway that their identifiers have in BiGG, VMH, KEGG or MetaCyc, so a group may be only a fragment of its pathway.

- 3 H+ [cytosol] + Nicotinamide adenine dinucleotide - reduced [cytosol] + Ubiquinone [cytosol] -> Nicotinamide adenine dinucleotide [cytosol] + 2 H+ [extracellular space] + Ubiquinol [cytosol]. NADH dehydrogenase, encoded by WP_077340365.1.
- Outer Membrane Cytochrome c type reduced 1(low potential) [extracellular space] + Periplasmic cytochromes c type oxidized [periplasm] -> Outer Membrane Cytochrome c type oxidized (low potential) [extracellular space] + Periplasmic cytochromes c type - reduced [periplasm]. Outer Membrane Cytochrome Periplasmic Cytochrome redox (electrons in), no gene assigned.
- Flavin adenine dinucleotide reduced + Ubiquinone -> Flavin adenine dinucleotide oxidized + Ubiquinol in the cytosol. Succinate dehydrogenase cytochrome b, no gene assigned.